A KEGG organism pathway
Organism: Austwickia sp. Fred_18-Q3-R57-64_BATAC.85v2 (Prokaryotes > Bacteria > Actinomycetota > Austwickia)
Genes are placed on KEGG's reference pathway by orthology. The organism may not use every step.

[Reactions]
* UDP-alpha-D-galactose <=> UDP-glucose. UDP-glucose <=> UDP-alpha-D-galactose (R00291, EC 5.1.3.2). Catalysed by UDP-glucose 4-epimerase: IPK37_02935, galE (IPK37_06780).
* D-Tagatose 6-phosphate <=> D-Tagatose 1,6-bisphosphate. D-Tagatose 6-phosphate + ATP <=> D-Tagatose 1,6-bisphosphate + ADP (R03236, EC 2.7.1.11). Catalysed by 6-phosphofructokinase 1: IPK37_03475.
* D-Tagatose 6-phosphate <=> D-Tagatose 1,6-bisphosphate. CTP + D-Tagatose 6-phosphate <=> CDP + D-Tagatose 1,6-bisphosphate (R03237, EC 2.7.1.11). Catalysed by 6-phosphofructokinase 1: IPK37_03475.
* D-Tagatose 6-phosphate <=> D-Tagatose 1,6-bisphosphate. UTP + D-Tagatose 6-phosphate <=> UDP + D-Tagatose 1,6-bisphosphate (R03238, EC 2.7.1.11). Catalysed by 6-phosphofructokinase 1: IPK37_03475.
* D-Tagatose 6-phosphate <=> D-Tagatose 1,6-bisphosphate. ITP + D-Tagatose 6-phosphate <=> IDP + D-Tagatose 1,6-bisphosphate (R03239, EC 2.7.1.11). Catalysed by 6-phosphofructokinase 1: IPK37_03475.
* alpha-D-Glucose <=> alpha-D-Glucose 6-phosphate. ATP + alpha-D-Glucose <=> ADP + alpha-D-Glucose 6-phosphate (R01786, EC 2.7.1.2). Catalysed by glucokinase: IPK37_05465, IPK37_19020.
* Sucrose => D-Glucose + D-Fructose. Sucrose + H2O <=> D-Fructose + D-Glucose (R00801, EC 3.2.1.10, 3.2.1.20, 3.2.1.26). Catalysed by oligo-1,6-glucosidase: IPK37_08375; alpha-glucosidase: IPK37_15355; beta-fructofuranosidase: IPK37_10540.
* Raffinose => Melibiose. Raffinose + H2O <=> Melibiose + D-Fructose (R02410, EC 3.2.1.26). Catalysed by beta-fructofuranosidase: IPK37_10540.
* Stachyose => D-Gal alpha 1->6D-Gal alpha 1->6D-Glucose. Stachyose + H2O <=> D-Gal alpha 1->6D-Gal alpha 1->6D-Glucose + D-Fructose (R03635, EC 3.2.1.26). Catalysed by beta-fructofuranosidase: IPK37_10540.
* D-Glucose 1-phosphate <=> UDP-glucose. UTP + D-Glucose 1-phosphate <=> Diphosphate + UDP-glucose (R00289, EC 2.7.7.9). Catalysed by UTP--glucose-1-phosphate uridylyltransferase: IPK37_04850.
* D-Glucose 1-phosphate <=> alpha-D-Glucose 6-phosphate (R00959, EC 5.4.2.2). Catalysed by phosphoglucomutase: IPK37_01545.

This pathway is Galactose metabolism - Austwickia sp. Fred_18-Q3-R57-64_BATAC.85v2.
KEGG pathway aus00052
Class: Metabolism > Carbohydrate metabolism
